L-homocysteine biosynthesis in Halococcus morrhuae DSM 1307

Class: Amino-acid biosynthesis. Proteins placed by automatic annotation (unreviewed entries).

Sub-pathway: L-homocysteine from S-adenosyl-L-homocysteine
Step 1 of 1: adenosylhomocysteinase (EC 3.13.2.1). Genes: ahcY (C448_10472, M0MDY0)
  S-adenosyl-L-homocysteine + H2O = L-homocysteine + adenosine [RHEA:21708]
